Suberin biosynthesis

Organism: Zoysia japonica
Source: Plant Reactome R-ZJA-1119418; GO: suberin biosynthetic process (GO:0010345)

Inferred computationally, by protein orthology, from the curated rice pathway; names of forms and residue numbers follow that pathway's proteins.

Parent pathway: Secondary metabolism

Steps, following the curated links (steps without a link are placed after those that make their inputs):

Step 1. Phenylalanine ammonia-lyase
L-Phe -> NH3 + trans-cinnamate
Takes place in: cytosol
Catalyst: Homologues of phenylalanine ammonia-lyase (LOC_OS04G43760.1), phenylalanine ammonia-lyase activity (EC 4.3.1.24)
Where:
  L-Phe = L-phenylalanine zwitterion
  trans-cinnamate = trans-cinnamic acid
  Homologues of phenylalanine ammonia-lyase (LOC_OS04G43760.1) = any of Zjn_sc00004.1.g04570.1.sm.mkhc, Zjn_sc00103.1.g00580.1.am.mk, Zjn_sc00007.1.g11890.1.sm.mk, Zjn_sc00007.1.g11910.1.sm.mkhc, Zjn_sc00017.1.g00060.1.sm.mkhc, Zjn_sc00017.1.g00050.1.sm.mkhc, Zjn_sc00007.1.g11880.1.am.mk, Zjn_sc00004.1.g04560.1.sm.mkhc
Follows, from another pathway: aromatic amino acid transferase (in Phenylalanine biosynthesis I)
Leads to: step 2

Step 2. Trans-cinnamate 4-monooxygenase
trans-cinnamate + O2 + NADPH + H+ -> H2O + NADP+ + 4-coumarate
Takes place in: cytosol
Catalyst: Homologues of cytochrome P450 (LOC_OS05G25640.1), trans-cinnamate 4-monooxygenase activity (EC 1.14.14.91)
Where:
  4-coumarate = trans-4-coumaric acid
  Homologues of cytochrome P450 (LOC_OS05G25640.1) = any of Zjn_sc00040.1.g03560.1.am.mk, Zjn_sc00075.1.g00890.1.sm.mkhc, Zjn_sc00017.1.g05600.1.am.mk

Step 3. ferulate+coenzyme A+ATP->feruloyl-CoA+AMP+diphosphate
ATP + CoA-SH + ferulate -> AMP + PPi + feruloyl-CoA
Takes place in: cytosol
Catalyst: Homologues of 4 coumarate-CoA ligase like 2 (LOC_OS02G46970.1), CoA-ligase activity
Where:
  CoA-SH = coenzyme A(4-)
  ferulate = trans-ferulic acid
  feruloyl-CoA = trans-feruloyl-CoA
  Homologues of 4 coumarate-CoA ligase like 2 (LOC_OS02G46970.1) = any of Zjn_sc00037.1.g03230.1.am.mkhc, Zjn_sc00008.1.g03590.1.sm.mkhc, Zjn_sc00015.1.g02440.1.sm.mk, Zjn_sc00007.1.g08110.1.am.mk, Zjn_sc00045.1.g02850.1.sm.mkhc, Zjn_sc00089.1.g00090.1.am.mk, Zjn_sc00069.1.g00030.1.sm.mkhc

Step 4. caffeate+coenzyme A+ATP->caffeoyl-CoA+AMP+diphosphate
ATP + CoA-SH + caffeate -> AMP + PPi + caffeoyl-CoA
Takes place in: cytosol
Catalyst: Homologues of 4 coumarate-CoA ligase like 2 (LOC_OS02G46970.1), CoA-ligase activity
Where:
  caffeate = cis-caffeic acid

Participating genes (18): Zjn_sc00004.1.g04560.1.sm.mkhc, Zjn_sc00004.1.g04570.1.sm.mkhc, Zjn_sc00007.1.g08110.1.am.mk, Zjn_sc00007.1.g11880.1.am.mk, Zjn_sc00007.1.g11890.1.sm.mk, Zjn_sc00007.1.g11910.1.sm.mkhc, Zjn_sc00008.1.g03590.1.sm.mkhc, Zjn_sc00015.1.g02440.1.sm.mk, Zjn_sc00017.1.g00050.1.sm.mkhc, Zjn_sc00017.1.g00060.1.sm.mkhc, Zjn_sc00017.1.g05600.1.am.mk, Zjn_sc00037.1.g03230.1.am.mkhc, Zjn_sc00040.1.g03560.1.am.mk, Zjn_sc00045.1.g02850.1.sm.mkhc, Zjn_sc00069.1.g00030.1.sm.mkhc, Zjn_sc00075.1.g00890.1.sm.mkhc, Zjn_sc00089.1.g00090.1.am.mk, Zjn_sc00103.1.g00580.1.am.mk